One subsystem of 319707.12 (emmamglass/ProbioticsAndWomensHealth), a genome-scale metabolic model of Mycolicibacterium aubagnense: 38 reactions.
The model file names no subsystems; reactions are grouped by the subsystem or pathway that their identifiers have in BiGG, VMH, KEGG or MetaCyc, so a group may be only a fragment of its pathway.

1. Light_rxn_1
   2 NADPH [cytosol] + O2 [cytosol] + 14 H+ [cytosol] -> 2 H2O [extracellular] + 12 H+ [extracellular] + 2 NADP [cytosol]

2. adenosine transport via diffusion (extracellular to periplasm)
   Adenosine [extracellular] <-> Adenosine [cytosol]

3. Thiamine Transport Via Abc System, EC 7.6.2.p
   Thiamin [extracellular] + H2O [extracellular] + ATP [cytosol] -> ADP [cytosol] + Phosphate [cytosol] + H+ [cytosol] + Thiamin [cytosol]

4. Pantothenate transport via diffusion (extracellular to periplasm)
   PAN [extracellular] <-> PAN [cytosol]

5. Abc-Type Manganese Permease Complex, EC 3.6.3.35, 3.A.1.15.-, 7.2.2.c
   Mn2+ [extracellular] + H2O [extracellular] + ATP [cytosol] <-> Mn2+ [cytosol] + ADP [cytosol] + Phosphate [cytosol] + H+ [cytosol]

6. Riboflavin permease
   Riboflavin [extracellular] <-> Riboflavin [cytosol]

7. Light_rxn_2
   3 Phosphate [extracellular] + 3 ADP [cytosol] + 14 H+ [extracellular] <-> 3 H2O [cytosol] + 3 ATP [cytosol] + 11 H+ [cytosol]

8. calcium efflux  via ABC system, EC 3.6.3.-, 3.6.3.8, 7.2.2.h
   Ca2+ [extracellular] + H2O [extracellular] + ATP [cytosol] <-> Ca2+ [cytosol] + ADP [cytosol] + Phosphate [cytosol] + H+ [cytosol]

9. Cotransport of L-methionine and H+
   2 L-Methionine [extracellular] + 2 H+ [extracellular] <-> 2 L-Methionine [cytosol] + 2 H+ [cytosol]

10. Phosphate-Transporting Atpase, EC 3.6.3.27, 3.A.1.7.-, 7.3.2.1
   H2O [extracellular] + Phosphate [extracellular] + ATP [cytosol] -> ADP [cytosol] + 2 Phosphate [cytosol] + H+ [cytosol]

11. Cotransport of L-leucine and H+
   2 H+ [extracellular] + 2 L-Leucine [extracellular] <-> 2 H+ [cytosol] + 2 L-Leucine [cytosol]

12. Nicotinamide Transport
   Nicotinamide [extracellular] <-> Nicotinamide [cytosol]

13. Rxnbwi-115367.Ce
   Co2+ [extracellular] + H2O [extracellular] + ATP [cytosol] <-> ADP [cytosol] + Phosphate [cytosol] + H+ [cytosol] + Co2+ [cytosol]

14. Biotin ABC transporter
   BIOT [extracellular] + H2O [extracellular] + ATP [cytosol] -> ADP [cytosol] + Phosphate [cytosol] + H+ [cytosol] + BIOT [cytosol]

15. Chloride/Proton Antiport
   2 Cl- [extracellular] + H+ [extracellular] <-> H+ [cytosol] + 2 Cl- [cytosol]

16. rxn43341_c, EC 7.2.4.2
   Oxaloacetate [extracellular] + H+ [extracellular] + 2 Na+ [extracellular] <-> CO2 [cytosol] + Pyruvate [cytosol] + 2 Na+ [cytosol]

17. ATP phosphohydrolase (polar-amino-acid-importing), EC 3.6.3.21
   H2O [extracellular] + ATP [cytosol] + L-Tyrosine [extracellular] -> ADP [cytosol] + Phosphate [cytosol] + H+ [cytosol] + L-Tyrosine [cytosol]

18. Mg2+-Importing Atpase, EC 3.6.3.2, 7.2.2.m
   H2O [extracellular] + ATP [cytosol] + Mg [extracellular] -> ADP [cytosol] + Phosphate [cytosol] + H+ [cytosol] + Mg [cytosol]

19. Nonpolar-Amino-Acid-Transporting Atpase, EC 3.6.3.22
   H2O [extracellular] + ATP [cytosol] + L-Tryptophan [extracellular] -> ADP [cytosol] + Phosphate [cytosol] + L-Tryptophan [cytosol] + H+ [cytosol]

20. TRANS-RXN-227.cm
   Citrulline [extracellular] <-> Citrulline [cytosol]

21. Folate Transport (Plasma Membrane)
   Folate [extracellular] <-> Folate [cytosol]

22. Nonpolar-Amino-Acid-Transporting Atpase, EC 3.6.3.22
   L-Valine [extracellular] + H2O [extracellular] + ATP [cytosol] -> ADP [cytosol] + Phosphate [cytosol] + H+ [cytosol] + L-Valine [cytosol]

23. Cotransport of L-phenylalanine and H+
   2 L-Phenylalanine [extracellular] + 2 H+ [extracellular] <-> 2 L-Phenylalanine [cytosol] + 2 H+ [cytosol]

24. JM_Cre_733
   Oxaloacetate [extracellular] + H+ [extracellular] + Citrate [extracellular] <-> Oxaloacetate [cytosol] + H+ [cytosol] + Citrate [cytosol]

25. cytidine transport via diffusion (extracellular to periplasm)
   Cytidine [extracellular] <-> Cytidine [cytosol]

26. Pyridoxine active transporter
   H2O [cytosol] + ATP [cytosol] + Pyridoxol [extracellular] -> ADP [cytosol] + Phosphate [cytosol] + H+ [cytosol] + Pyridoxol [cytosol]

27. sodium independent glutamine/arginine exchange
   L-Arginine [extracellular] + L-Glutamine [extracellular] <-> L-Arginine [cytosol] + L-Glutamine [cytosol]

28. Asparagine/Na+ symporter
   L-Asparagine [extracellular] + Na+ [extracellular] <-> L-Asparagine [cytosol] + Na+ [cytosol]

29. Cotransport of L-alanine and H+
   2 L-Alanine [extracellular] + 2 H+ [extracellular] <-> 2 L-Alanine [cytosol] + 2 H+ [cytosol]

30. Cotransport of L-histidine and H+
   2 H+ [extracellular] + 2 L-Histidine [extracellular] <-> 2 H+ [cytosol] + 2 L-Histidine [cytosol]

31. L-threonine  via sodium symport (periplasm)
   L-Threonine [extracellular] + Na+ [extracellular] <-> L-Threonine [cytosol] + Na+ [cytosol]

32. L-isoleucine transport via diffusion (extracellular to periplasm)
   L-Isoleucine [extracellular] <-> L-Isoleucine [cytosol]

33. Cotransport of L-cysteine and H+
   2 H+ [extracellular] + 2 L-Cysteine [extracellular] <-> 2 H+ [cytosol] + 2 L-Cysteine [cytosol]

34. aspartate-glutamate peroxisomal shuttle
   L-Glutamate [extracellular] + L-Aspartate [extracellular] <-> L-Glutamate [cytosol] + L-Aspartate [cytosol]

35. Cotransport of L-glycine and H+
   2 Glycine [extracellular] + 2 H+ [extracellular] <-> 2 Glycine [cytosol] + 2 H+ [cytosol]

36. L-proline transport via diffusion (extracellular to periplasm)
   L-Proline [extracellular] <-> L-Proline [cytosol]

37. L-lysine transport via diffusion (extracellular to periplasm)
   L-Lysine [extracellular] <-> L-Lysine [cytosol]

38. Cotransport of L-serine and H+
   2 L-Serine [extracellular] + 2 H+ [extracellular] <-> 2 L-Serine [cytosol] + 2 H+ [cytosol]

Subsystem: Transport